A KEGG organism pathway
Organism: Humisphaera borealis (Prokaryotes > Bacteria > Planctomycetota > Humisphaera)
Projected from a reference pathway through KEGG orthologs, so not all of it need apply to this organism.

## Reaction sequence 1
1) D-Glucose 1-phosphate => dTDP-glucose. dTTP + D-Glucose 1-phosphate <=> Diphosphate + dTDP-glucose (R02328, EC 2.7.7.24). Catalysed by glucose-1-phosphate thymidylyltransferase: rfbA (IPV69_18925).
2) dTDP-glucose => dTDP-4-oxo-6-deoxy-D-glucose. dTDP-glucose <=> dTDP-4-oxo-6-deoxy-D-glucose + H2O (R06513, EC 4.2.1.46). Catalysed by dTDP-glucose 4,6-dehydratase: IPV69_01240, rfbB (IPV69_18935), IPV69_24840.
3) dTDP-4-oxo-6-deoxy-D-glucose <=> dTDP-4-dehydro-beta-L-rhamnose (R06514, EC 5.1.3.13). Catalysed by dTDP-4-dehydrorhamnose 3,5-epimerase: rfbC (IPV69_20385).
4) dTDP-4-dehydro-beta-L-rhamnose => dTDP-L-rhamnose. dTDP-L-rhamnose + NADP+ <=> dTDP-4-dehydro-beta-L-rhamnose + NADPH + H+ (R02777, EC 1.1.1.133). Catalysed by dTDP-4-dehydrorhamnose reductase: rfbD (IPV69_18955).

## Further reactions
- D-Glucose 1-phosphate <=> D-Glucose 6-phosphate (R08639, EC 5.4.2.2). Catalysed by phosphoglucomutase: pgm (IPV69_05025).
- D-Glucose 6-phosphate <=> 1D-myo-Inositol 3-phosphate (R07324, EC 5.5.1.4). Catalysed by myo-inositol-1-phosphate synthase: IPV69_08540.
- 1D-myo-Inositol 3-phosphate => myo-Inositol. 1D-myo-Inositol 3-phosphate + H2O <=> myo-Inositol + Orthophosphate (R01187, EC 3.1.3.25). Catalysed by myo-inositol-1(or 4)-monophosphatase: IPV69_15595.
- myo-Inositol => 2,4,6/3,5-Pentahydroxycyclohexanone. myo-Inositol + NAD+ <=> 2,4,6/3,5-Pentahydroxycyclohexanone + NADH + H+ (R01183, EC 1.1.1.18). Catalysed by myo-inositol 2-dehydrogenase / D-chiro-inositol 1-dehydrogenase: IPV69_02860.
- D-Glucose => D-Glucose 6-phosphate. ATP + D-Glucose <=> ADP + D-Glucose 6-phosphate (R00299, EC 2.7.1.2). Catalysed by glucokinase: glk (IPV69_10345); glucokinase: IPV69_03915, IPV69_25950.

The pathway described above: Streptomycin biosynthesis - Humisphaera borealis
KEGG pathway hbs00521
Class: Metabolism > Biosynthesis of other secondary metabolites

Streptomycin is an aminocyclitol-aminoglycoside antibiotic produced by Streptomyces griseus. Streptomycin consists of aminocyclitol (streptidine), 6-deoxyhexose (streptose), and N-methyl-L-glucosamine moieties, which are formed by independent biosynthetic pathways. All of the moieties are derived from D-glucose. The streptidine moiety is synthesized via myo-inositol, which is then oxidized at C-1 and transaminated to give scyllo-inosamine. After phosphorylation, the compound is transamidinated by arginine. The same procedure is repeated at the C-3 position. The streptose moiety is made from D-glucose via a dTDP-glucose pathway. The exact biosynthetic route for the N-methyl-L-glucosamine moiety is unknown, though the biosynthetic gene cluster have been proposed.

## Modules complete in this genome
- dTDP-L-Rha biosynthesis, Glc-1P => dTDP-L-Rha (M00793)
